Urea degradation in Pseudooceanicola spongiae

Class: Nitrogen metabolism. Proteins placed by automatic annotation (unreviewed entries).

Sub-pathway: CO(2) and NH(3) from urea (urease route)
Step 1 of 1: urease (EC 3.5.1.5). Genes: ureA (F3W81_09655, A0A7L9WM90), ureB (F3W81_09650, A0A7L9WM92), ureC (F3W81_09640, A0A7L9WPM0)
  urea + 2 H2O + H(+) = hydrogencarbonate + 2 NH4(+) [RHEA:20557]
